Organism: Oryza sativa ssp. indica
Source: MapMan bin assignment (PLAZA 5.0)

Genes assigned to this bin (1):
- OsR498G0917552600.01

MapMan bin: RNA biosynthesis > RNA polymerase II-dependent transcription > transcription co-activation > MEDIATOR complex > head module > component MED20
Identifier: 15.3.4.4.1.7
Parent bin: RNA biosynthesis > RNA polymerase II-dependent transcription > transcription co-activation > MEDIATOR complex > head module
